Protoheme biosynthesis in Thiolapillus brandeum

Class: Porphyrin-containing compound metabolism. Proteins placed by automatic annotation (unreviewed entries).

Sub-pathway: protoheme from protoporphyrin-IX
Step 1 of 1: protoporphyrin ferrochelatase (EC 4.98.1.1); coproporphyrin ferrochelatase (EC 4.99.1.9). Genes: hemH (TBH_C1877, A0A7U6GJK1)
  heme b + 2 H(+) = protoporphyrin IX + Fe(2+) [RHEA:22584]
  Fe-coproporphyrin III + 2 H(+) = coproporphyrin III + Fe(2+) [RHEA:49572]

Not placed at a step:
Other members. Genes: TBH_C0086 (A0A7U6GG73)
